Organism: Rhizobium giardinii. Proteins placed by automatic annotation (unreviewed entries).

Sub-pathway: heme O from protoheme
Step 1 of 1: heme o synthase (EC 2.5.1.141). Genes: ctaB (GGD55_005415, A0A7W8UFY6)
  heme b + (2E,6E)-farnesyl diphosphate + H2O = Fe(II)-heme o + diphosphate [RHEA:28070]

Pathway: heme O biosynthesis (porphyrin-containing compound metabolism) in Rhizobium giardinii.
